Pathway: Autophagy - animal - Serinus canaria (common canary)
KEGG pathway scan04140
Organism: Serinus canaria (common canary) (Eukaryotes > Animals > Birds > Passeriformes)
Genes are placed on KEGG's reference pathway by orthology. The organism may not use every step.
Class: Cellular Processes > Transport and catabolism

Interactions and regulation (reference wiring, genes placed by orthology):
The complex of IGF1R + INS activates IRS1/IRS2/IRS4.
The complex of IGF1R + INS indirectly activates HRAS group (HRAS, KRAS, NRAS, MRAS, RRAS2).
IRS1/IRS2/IRS4 activates PIK3CA group (PIK3CA, PIK3CD, PIK3CB, PIK3R3, PIK3R2, PIK3R1, 115483908 [PIK3R1_2_3]).
PIK3CA group activates Phosphatidylinositol-3,4,5-trisphosphate by phosphorylation.
Phosphatidylinositol-3,4,5-trisphosphate activates PDPK1.
PDPK1 activates AKT3/AKT1 by phosphorylation.
AKT3/AKT1 inhibits the complex of TSC2 + TSC1 by phosphorylation.
The complex of TSC2 + TSC1 inhibits RHEB.
RHEB activates the complex of RPTOR + DEPTOR/103818716 [DEPTOR] + MTOR + MLST8.
The complex of RPTOR + DEPTOR/103818716 [DEPTOR] + MTOR + MLST8 activates IGBP1 and RPS6KB1/RPS6KB2.
The complex of RPTOR + DEPTOR/103818716 [DEPTOR] + MTOR + MLST8 inhibits ULK1/ULK2 and ATG13 by phosphorylation.
RPS6KB1/RPS6KB2 indirectly inhibits IRS1/IRS2/IRS4.
IGBP1 activates PPP2CA/PPP2CB.
PPP2CA/PPP2CB inhibits ULK1/ULK2 by dephosphorylation.
ULK1/ULK2 activates ATG2B, RB1CC1, ATG13, BECN1, AMBRA1 and SMCR8 by phosphorylation.
ULK1/ULK2 activates ATG14.
ULK1/ULK2 binds ATG101.
ATG13 activates ATG9A/108963597 [ATG9], ATG14 and VMP1.
ATG13 binds RB1CC1 and ATG101.
RB1CC1 activates ATG16L1.
VMP1 activates BECN1.
BECN1 activates NRBF2 and PIK3C3.
NRBF2 activates PIK3C3.
PIK3C3 activates 1-Phosphatidyl-D-myo-inositol by phosphorylation.
ATG14 activates NRBF2.
ATG14 binds BECN1.
ATG2B binds WIPI2/WIPI1/WDR45B.
WIPI2/WIPI1/WDR45B activates ATG16L1.
AMBRA1 activates BECN1 by phosphorylation.
AMBRA1 activates TRAF6.
TRAF6 activates ULK1/ULK2 by ubiquitination.
HRAS group indirectly activates PDPK1.
HRAS group activates RAF1.
RAF1 activates MAP2K1/MAP2K2 by phosphorylation.
MAP2K1/MAP2K2 activates MAPK1 by phosphorylation.
MAPK1 activates the complex of TSC2 + TSC1 by phosphorylation.
PTEN inhibits Phosphatidylinositol-3,4,5-trisphosphate by dephosphorylation.
DEPTOR/103818716 [DEPTOR] inhibits MTOR.
The complex of TBK1 + TANK activates SMCR8 by phosphorylation.
The complex of C9orf72 + WDR41 + SMCR8 activates RAB8A/RAB39B/103822551 [RAB39B].
RAB8A/RAB39B/103822551 [RAB39B] binds GDP.
RAB8A/RAB39B/103822551 [RAB39B] binds GTP.
RAB8A/RAB39B/103822551 [RAB39B] activates SQSTM1.
RAB1A activates C9orf72.
C9orf72 binds ULK1/ULK2, ATG13 and RB1CC1.
HIF1A indirectly activates DDIT4 and BNIP3.
BNIP3 inhibits RHEB and the complex of BCL2 + BCL2L1.
The complex of BCL2 + BCL2L1 inhibits BECN1.
DDIT4 activates the complex of TSC2 + TSC1.
PRKCD activates MAPK8/MAPK9/MAPK10.
MAPK8/MAPK9/MAPK10 inhibits the complex of BCL2 + BCL2L1 by phosphorylation.
The complex of 103816494 [RRAGA_B] + RRAGD/RRAGC activates the complex of RPTOR + DEPTOR/103818716 [DEPTOR] + MTOR + MLST8.
MLST8 binds MTOR.
STK11 activates PRKAA2/PRKAA1/103824837 [PRKAA] by phosphorylation.
PRKAA2/PRKAA1/103824837 [PRKAA] activates the complex of TSC2 + TSC1 by phosphorylation.
PRKAA2/PRKAA1/103824837 [PRKAA] inhibits RPTOR by phosphorylation.
RPTOR binds MTOR.
CAMKK2 activates PRKAA2/PRKAA1/103824837 [PRKAA] by phosphorylation.
MAP3K7 activates PRKAA2/PRKAA1/103824837 [PRKAA] by phosphorylation.
PRKACB inhibits PRKAA2/PRKAA1/103824837 [PRKAA], ULK1/ULK2, ATG13 and GABARAPL2 group (GABARAPL2, GABARAPL1, GABARAP, MAP1LC3B, MAP1LC3C, MAP1LC3A) by phosphorylation.
ITPR1 inhibits BECN1.
TP53INP2 activates VMP1 and GABARAPL2 group.
STX17 activates ATG14.
SUPT20H activates ATG9A/108963597 [ATG9].
SH3GLB1 activates UVRAG and ATG9A/108963597 [ATG9].
UVRAG indirectly inhibits ATG14.
UVRAG activates RUBCN and BECN1.
RUBCN indirectly inhibits PIK3C3.
ERN2/ERN1 indirectly activates MAPK8/MAPK9/MAPK10.
EIF2AK3 phosphorylates EIF2S1.
EIF2AK4 phosphorylates EIF2S1.
DAPK1 group (DAPK1, DAPK2, DAPK3, 103824822 [DAPK]) activates BECN1 by phosphorylation.
HMGB1 activates BECN1.
PIK3R4 activates PIK3C3.
MTMR3/MTMR4 inhibits 1-Phosphatidyl-1D-myo-inositol 3-phosphate by dephosphorylation.
1-Phosphatidyl-1D-myo-inositol 3-phosphate activates WIPI2/WIPI1/WDR45B and ZFYVE1.
MTMR14 inhibits 1-Phosphatidyl-1D-myo-inositol 3-phosphate by dephosphorylation.
ATG7 activates ATG12 and GABARAPL2 group.
ATG12 binds ATG5.
ATG10 activates ATG12.
ATG16L1 binds the complex of ATG5 + ATG12.
RAB33B activates ATG16L1.
The complex of ATG12 + ATG5 + ATG16L1 activates ATG3.
The complex of ATG12 + ATG5 + ATG16L1 indirectly activates GABARAPL2 group.
ATG3 activates GABARAPL2 group.
PRKCQ indirectly activates GABARAPL2 group.
ATG4C/ATG4B/ATG4A activates GABARAPL2 group.
CFLAR inhibits ATG3.
Phosphatidylethanolamine binds GABARAPL2 group.
GABARAPL2 group binds SQSTM1 group (SQSTM1, NBR1, OPTN, TAX1BP1, WDFY3).
SQSTM1 group binds UBA52/RPS27A.
STX17 binds SNAP29.
YKT6 binds SNAP29.
SNAP29 binds STX7.
GABARAPL2 group binds EPG5, PLEKHM1, VPS11 group (VPS11, VPS16, VPS18, VPS33A, VPS39, VPS41, 108963645 [VPS16]), BIRC6 and GORASP1/GORASP2.
EPG5 binds RAB7A/RAB7B.
GORASP1/GORASP2 binds LAMP1/LAMP2.
VPS11 group binds RAB7A/RAB7B.
PLEKHM1 binds RAB7A/RAB7B.

Genes:
PIK3C3 (103820653): phosphatidylinositol 3-kinase catalytic subunit type 3 [K00914; EC 2.7.1.137]
PIK3CA (103815304): phosphatidylinositol 4,5-bisphosphate 3-kinase catalytic subunit alpha isoform [K00922; EC 2.7.1.153]
PIK3CD (103820781): phosphatidylinositol 4,5-bisphosphate 3-kinase catalytic subunit delta isoform isoform X1 [K00922; EC 2.7.1.153]
PIK3CB (103824201): phosphatidylinositol 4,5-bisphosphate 3-kinase catalytic subunit beta isoform [K00922; EC 2.7.1.153]
PTEN (103814071): phosphatidylinositol 3,4,5-trisphosphate 3-phosphatase and dual-specificity protein phosphatase PTEN [K01110; EC 3.1.3.16, 3.1.3.48, 3.1.3.67]
CTSB (103821275): cathepsin B [K01363; EC 3.4.22.1]
CTSL (103822946): cathepsin L1 [K01365; EC 3.4.22.15]
CTSD (103826745): cathepsin D [K01379; EC 3.4.23.5]
BCL2 (108964924): apoptosis regulator Bcl-2 isoform X2 [K02161]
PIK3R3 (103814989): phosphoinositide-3-kinase regulatory subunit alpha/beta/delta [K02649]
PIK3R2 (103821918): phosphatidylinositol 3-kinase regulatory subunit beta [K02649]
PIK3R1 (103823133): phosphatidylinositol 3-kinase regulatory subunit alpha isoform X1 [K02649]
115483908: phosphoinositide-3-kinase regulatory subunit alpha/beta/delta [K02649]
HRAS (103824084): GTPase HRas [K02833]
UBA52 (103824530): ubiquitin-60S ribosomal protein L40 [K02927]
RPS27A (103819251): ubiquitin-40S ribosomal protein S27a [K02977]
TRAF6 (103826724): TNF receptor-associated factor 6 [K03175; EC 2.3.2.27]
EIF2S1 (103826595): translation initiation factor 2 subunit 1 [K03237]
PRKACB (103814927): cAMP-dependent protein kinase catalytic subunit beta isoform X1 [K04345; EC 2.7.11.11]
RAF1 (103816934): RAF proto-oncogene serine/threonine-protein kinase isoform X1 [K04366; EC 2.7.11.1]
MAP2K1 (103816115): dual specificity mitogen-activated protein kinase kinase 1 [K04368; EC 2.7.12.2]
MAP2K2 (103824555): dual specificity mitogen-activated protein kinase kinase 2 [K04369; EC 2.7.12.2]
MAPK1 (103818074): mitogen-activated protein kinase 1 [K04371; EC 2.7.11.24]
PPP2CA (103817471): serine/threonine-protein phosphatase 2A catalytic subunit alpha isoform [K04382; EC 3.1.3.16]
PPP2CB (103823422): serine/threonine-protein phosphatase 2A catalytic subunit beta isoform [K04382; EC 3.1.3.16]
MAP3K7 (103819102): mitogen-activated protein kinase kinase kinase 7 isoform X5 [K04427; EC 2.7.11.25]
MAPK8 (103813947): mitogen-activated protein kinase 8 isoform X1 [K04440; EC 2.7.11.24]
MAPK9 (103817284): mitogen-activated protein kinase 9 isoform X1 [K04440; EC 2.7.11.24]
MAPK10 (103826066): mitogen-activated protein kinase 10 isoform X1 [K04440; EC 2.7.11.24]
AKT3 (103817751): RAC-gamma serine/threonine-protein kinase [K04456; EC 2.7.11.1]
AKT1 (103826388): RAC-alpha serine/threonine-protein kinase [K04456; EC 2.7.11.1]
INS (103826754): insulin [K04526]
BCL2L1 (103818674): bcl-2-like protein 1 [K04570]
RPS6KB1 (103820173): ribosomal protein S6 kinase beta-1 isoform X1 [K04688; EC 2.7.11.1]
RPS6KB2 (103822256): LOW QUALITY PROTEIN: ribosomal protein S6 kinase beta-2 [K04688; EC 2.7.11.1]
CFLAR (103814508): CASP8 and FADD-like apoptosis regulator [K04724]
ITPR1 (103823703): LOW QUALITY PROTEIN: inositol 1,4,5-trisphosphate receptor type 1 [K04958]
IGF1R (103816222): insulin-like growth factor 1 receptor [K05087; EC 2.7.10.1]
TBK1 (103820400): serine/threonine-protein kinase TBK1 isoform X1 [K05410; EC 2.7.11.10]
PRKCD (103816971): protein kinase C delta type isoform X1 [K06068; EC 2.7.11.13]
PDPK1 (103817549): 3-phosphoinositide dependent protein kinase-1 [K06276; EC 2.7.11.1]
LAMP1 (103812658): lysosome-associated membrane glycoprotein 1 [K06528]
LAMP2 (103816393): lysosome-associated membrane glycoprotein 2 isoform X1 [K06528]
IRS2 (103812665): LOW QUALITY PROTEIN: insulin receptor substrate 2 [K07187]
IRS4 (103816520): insulin receptor substrate 4 [K07187]
PRKAA2 (103815205): 5'-AMP-activated protein kinase catalytic subunit alpha-2 [K07198; EC 2.7.11.31]
PRKAA1 (103821077): 5'-AMP-activated protein kinase catalytic subunit alpha-1 [K07198; EC 2.7.11.31]
103824837: 5'-AMP-activated protein kinase, catalytic alpha subunit [K07198; EC 2.7.11.31]
MTOR (103820856): serine/threonine-protein kinase mTOR isoform X2 [K07203; EC 2.7.11.1]
RPTOR (103819746): regulatory associated protein of mTOR [K07204]
TSC1 (103818978): tuberous sclerosis 1 [K07206]
TSC2 (103817576): tuberous sclerosis 2 [K07207]
RHEB (103813060): Ras homolog enriched in brain [K07208]
STK11 (103821949): serine/threonine-protein kinase STK11 [K07298; EC 2.7.11.1]
CAMKK2 (103818321): calcium/calmodulin-dependent protein kinase kinase 2 isoform X1 [K07359; EC 2.7.11.17]
KRAS (103819595): GTPase KRas [K07827]
NRAS (103822405): GTPase NRas [K07828]
RRAS2 (103827032): ras-related protein R-Ras2 [K07830]
MRAS (103814330): ras-related protein M-Ras [K07831]
RAB1A (103821395): ras-related protein Rab-1A [K07874]
RAB7A (103817017): ras-related protein Rab-7a [K07897; EC 3.6.5.2]
RAB7B (103822317): ras-related protein Rab-7b [K07898]
RAB8A (103824119): ras-related protein Rab-8A [K07901]
RAB33B (103822544): ras-related protein Rab-33B [K07920]
RAB39B (103816525): Ras-related protein Rab-39B [K07925]
103822551: Ras-related protein Rab-39B [K07925]
MLST8 (103817809): target of rapamycin complex subunit LST8 [K08266]
HIF1A (103826360): hypoxia-inducible factor 1-alpha isoform X2 [K08268]
ULK2 (103820159): serine/threonine-protein kinase ULK2 [K08269; EC 2.7.11.1]
DDIT4 (103823713): DNA-damage-inducible transcript 4 [K08270]
ATG13 (103826684): autophagy-related protein 13 [K08331]
PIK3R4 (103812965): phosphoinositide-3-kinase, regulatory subunit 4 [K08333; EC 2.7.11.1]
BECN1 (103821575): beclin [K08334]
ATG12 (103821471): ubiquitin-like protein ATG12 [K08336]
ATG7 (103817115): ubiquitin-like modifier-activating enzyme ATG7 [K08337]
ATG5 (103818829): autophagy protein 5 isoform X1 [K08339]
GABARAPL2 (103816785): gamma-aminobutyric acid receptor-associated protein-like 2 [K08341]
GABARAPL1 (103819569): gamma-aminobutyric acid receptor-associated protein-like 1 [K08341]
GABARAP (103825386): LOW QUALITY PROTEIN: gamma-aminobutyric acid receptor-associated protein [K08341]
ATG4C (103815065): cysteine protease ATG4C [K08342; EC 3.4.22.-]
ATG4B (103815518): cysteine protease ATG4B [K08342; EC 3.4.22.-]
ATG4A (103816524): cysteine protease ATG4A [K08342; EC 3.4.22.-]
ATG3 (103827076): ubiquitin-like-conjugating enzyme ATG3 [K08343]
STX7 (103820542): syntaxin-7 [K08488]
STX17 (103826120): syntaxin 17 [K08491]
SNAP29 (103818066): synaptosomal-associated protein 29 [K08509]
YKT6 (103822665): synaptobrevin homolog YKT6 [K08516]
DAPK1 (103822967): death-associated protein kinase [K08803; EC 2.7.11.1]
DAPK2 (103823157): death-associated protein kinase [K08803; EC 2.7.11.1]
DAPK3 (103824535): death-associated protein kinase [K08803; EC 2.7.11.1]
103824822: death-associated protein kinase [K08803; EC 2.7.11.1]
ERN2 (103817561): serine/threonine-protein kinase/endoribonuclease IRE1 [K08852; EC 2.7.11.1, 3.1.26.-]
ERN1 (103819783): serine/threonine-protein kinase/endoribonuclease IRE1 [K08852; EC 2.7.11.1, 3.1.26.-]
EIF2AK3 (103823471): eukaryotic translation initiation factor 2-alpha kinase 3 [K08860; EC 2.7.11.1]
MAP1LC3B (103816874): microtubule-associated proteins 1A/1B light chain 3B [K10435]
MAP1LC3C (103818531): microtubule-associated proteins 1A/1B light chain 3C [K10435]
MAP1LC3A (103818582): microtubule-associated proteins 1A/1B light chain 3A [K10435]
BIRC6 (103817527): baculoviral IAP repeat-containing protein 6 [K10586; EC 2.3.2.23]
HMGB1 (103827346): high mobility group protein B1 [K10802]
SH3GLB1 (103815151): endophilin-B1 [K11248]
TANK (103814384): TRAF family member-associated NF-kappa-B activator isoform X2 [K12650]
SQSTM1 (103817294): sequestosome-1 isoform X1 [K14381]
BNIP3 (103814087): BCL2/adenovirus E1B 19 kDa protein-interacting protein 3 [K15464]
IRS1 (103815658): insulin receptor substrate 1 [K16172]
103816494: Ras-related GTP-binding protein A/B [K16185]
RRAGD (103819226): Ras-related GTP-binding protein C/D [K16186]
RRAGC (103822628): Ras-related GTP-binding protein C/D [K16186]
EIF2AK4 (103826953): eukaryotic translation initiation factor 2-alpha kinase 4 [K16196; EC 2.7.11.1]
RB1CC1 (103827415): RB1-inducible coiled-coil protein 1 [K17589]
ZFYVE1 (103826628): zinc finger FYVE domain-containing protein 1 [K17603]
IGBP1 (103816428): immunoglobulin-binding protein 1 [K17606]
ATG10 (103823065): ubiquitin-like-conjugating enzyme ATG10 [K17888]
ATG14 (103826336): beclin 1-associated autophagy-related key regulator [K17889]
ATG16L1 (103815461): autophagy-related protein 16-1 isoform X2 [K17890]
ATG2B (103826442): autophagy-related protein 2 [K17906]
ATG9A (103814368): autophagy-related protein 9 [K17907]
108963597: autophagy-related protein 9 [K17907]
WIPI2 (103817852): autophagy-related protein 18 [K17908]
WIPI1 (103819969): autophagy-related protein 18 [K17908]
AMBRA1 (103826682): activating molecule in BECN1-regulated autophagy protein 1 [K17985]
NBR1 (103821582): next to BRCA1 gene 1 protein [K17987]
PRKCQ (103822473): protein kinase C theta type [K18052; EC 2.7.11.13]
MTMR3 (103817983): myotubularin-related protein 3 isoform X1 [K18082; EC 3.1.3.48, 3.1.3.64, 3.1.3.95]
MTMR4 (103820040): myotubularin-related protein 4 [K18082; EC 3.1.3.48, 3.1.3.64, 3.1.3.95]
MTMR14 (103817175): myotubularin-related protein 14 [K18086; EC 3.1.3.64, 3.1.3.95]
RUBCN (103815619): run domain Beclin-1 interacting and cysteine-rich containing protein [K19330]
ATG101 (103824607): autophagy-related protein 101 [K19730]
OPTN (103813565): optineurin [K19946]
VPS11 (103822772): vacuolar protein sorting-associated protein 11 homolog isoform X1 [K20179]
108963645: LOW QUALITY PROTEIN: vacuolar protein sorting-associated protein 16 homolog [K20180]
VPS16 (115485316): LOW QUALITY PROTEIN: vacuolar protein sorting-associated protein 16 homolog [K20180]
VPS18 (103826667): vacuolar protein sorting-associated protein 18 homolog [K20181]
VPS33A (103818313): vacuolar protein sorting-associated protein 33A [K20182]
VPS39 (103826976): vam6/Vps39-like protein isoform X1 [K20183]
VPS41 (103823800): vacuolar protein sorting-associated protein 41 homolog isoform X1 [K20184]
DEPTOR (103814307): DEP domain-containing mTOR-interacting protein [K20402]
103818716: DEP domain-containing mTOR-interacting protein [K20402]
SUPT20H (103827369): transcription factor SPT20 homolog isoform X1 [K21245]
NRBF2 (103814063): nuclear receptor-binding factor 2 [K21246]
TP53INP2 (103823683): tumor protein p53-inducible nuclear protein 2 [K21247]
VMP1 (103820171): vacuole membrane protein 1 [K21248]
UVRAG (103823761): UV radiation resistance-associated gene protein [K21249]
TAX1BP1 (103812907): Tax1-binding protein 1 [K21347]
ULK1 (103818101): serine/threonine-protein kinase ULK1 [K21357; EC 2.7.11.1]
WDFY3 (103826292): WD repeat and FYVE domain-containing protein 3 [K22262]
WDR45B (103819890): WD repeat-containing protein 45 [K22991]
PLEKHM1 (103821651): pleckstrin homology domain-containing family M member 1 [K23282]
C9orf72 (103821845): guanine nucleotide exchange protein C9orf72 [K23609]
WDR41 (103819497): WD repeat-containing protein 41 [K23610]
SMCR8 (103817833): guanine nucleotide exchange protein SMCR8 [K23611]
EPG5 (103820648): ectopic P granules protein 5 [K23883]
GORASP1 (103813056): Golgi reassembly-stacking protein [K26797]
GORASP2 (103814426): Golgi reassembly-stacking protein [K26797]
